Organism: Metabacillus litoralis. Proteins placed by automatic annotation (unreviewed entries).

Member: D-alanine--D-alanine ligase (EC 6.3.2.4). Genes: ddl (A6K24_21990, A0A179SY49), ddl (FS935_21720, A0A5C6V9J7)
  2 D-alanine + ATP = D-alanyl-D-alanine + ADP + phosphate + H(+) [RHEA:11224]
Member: UDP-N-acetylmuramate dehydrogenase (EC 1.3.1.98). Genes: murB (A6K24_25215, A0A179SW81), murB (FS935_06625, A0A5C6W852)
  UDP-N-acetyl-alpha-D-muramate + NADP(+) = UDP-N-acetyl-3-O-(1-carboxyvinyl)-alpha-D-glucosamine + NADPH + H(+) [RHEA:12248]
Member: glutamate racemase (EC 5.1.1.3). Genes: murI (A6K24_05090, A0A179SUC9), racE (FS935_13855, A0A5C6VXW1)
  L-glutamate = D-glutamate [RHEA:12813]
Member: UDP-N-acetylmuramoyl-L-alanine--D-glutamate ligase (EC 6.3.2.9). Genes: murD (A6K24_25230, A0A179SS14), murD (FS935_06640, A0A5C6W594)
  UDP-N-acetyl-alpha-D-muramoyl-L-alanine + D-glutamate + ATP = UDP-N-acetyl-alpha-D-muramoyl-L-alanyl-D-glutamate + ADP + phosphate + H(+) [RHEA:16429]
Member: UDP-N-acetylglucosamine 1-carboxyvinyltransferase (EC 2.5.1.7). Genes: murA (A6K24_17270, A0A179T254), murA (A6K24_17085, A0A179T655), murA (FS935_19025, A0A5C6VKI8), murA (FS935_18800, A0A5C6VLM8)
  phosphoenolpyruvate + UDP-N-acetyl-alpha-D-glucosamine = UDP-N-acetyl-3-O-(1-carboxyvinyl)-alpha-D-glucosamine + phosphate [RHEA:18681]
Member: UDP-N-acetylmuramate--L-alanine ligase (EC 6.3.2.8). Genes: murC (A6K24_14960, A0A179T8P3), murC (FS935_14410, A0A5C6VZY4)
  UDP-N-acetyl-alpha-D-muramate + L-alanine + ATP = UDP-N-acetyl-alpha-D-muramoyl-L-alanine + ADP + phosphate + H(+) [RHEA:23372]
Member: UDP-N-acetylmuramoyl-L-alanyl-D-glutamate--2,6-diaminopimelate ligase (EC 6.3.2.13). Genes: murE (A6K24_25240, A0A179STE5), murE (FS935_06650, A0A5C6W2D8)
  UDP-N-acetyl-alpha-D-muramoyl-L-alanyl-D-glutamate + meso-2,6-diaminopimelate + ATP = UDP-N-acetyl-alpha-D-muramoyl-L-alanyl-gamma-D-glutamyl-meso-2,6-diaminopimelate + ADP + phosphate + H(+) [RHEA:23676]
Member: UDP-N-acetylmuramoyl-tripeptide--D-alanyl-D-alanine ligase (EC 6.3.2.10). Genes: murF (A6K24_21985, A0A179SWR6), murF (FS935_21725, A0A5C6VAH8)
  D-alanyl-D-alanine + UDP-N-acetyl-alpha-D-muramoyl-L-alanyl-gamma-D-glutamyl-meso-2,6-diaminopimelate + ATP = UDP-N-acetyl-alpha-D-muramoyl-L-alanyl-gamma-D-glutamyl-meso-2,6-diaminopimeloyl-D-alanyl-D-alanine + ADP + phosphate + H(+) [RHEA:28374]
Member: phospho-N-acetylmuramoyl-pentapeptide-transferase (EC 2.7.8.13). Genes: mraY (A6K24_25235, A0A179SS38), mraY (FS935_06645, A0A5C6W2F9)
  UDP-N-acetyl-alpha-D-muramoyl-L-alanyl-gamma-D-glutamyl-meso-2,6-diaminopimeloyl-D-alanyl-D-alanine + di-trans,octa-cis-undecaprenyl phosphate = di-trans,octa-cis-undecaprenyl diphospho-N-acetyl-alpha-D-muramoyl-L-alanyl-D-glutamyl-meso-2,6-diaminopimeloyl-D-alanyl-D-alanine + UMP [RHEA:28386]
Member: undecaprenyldiphospho-muramoylpentapeptide beta-N-acetylglucosaminyltransferase (EC 2.4.1.227). Genes: murG (A6K24_25220, A0A179ST47), murG (FS935_06630, A0A5C6W3X2)
  di-trans,octa-cis-undecaprenyl diphospho-N-acetyl-alpha-D-muramoyl-L-alanyl-D-glutamyl-meso-2,6-diaminopimeloyl-D-alanyl-D-alanine + UDP-N-acetyl-alpha-D-glucosamine = di-trans,octa-cis-undecaprenyl diphospho-[N-acetyl-alpha-D-glucosaminyl-(1->4)]-N-acetyl-alpha-D-muramoyl-L-alanyl-D-glutamyl-meso-2,6-diaminopimeloyl-D-alanyl-D-alanine + UDP + H(+) [RHEA:31227]
Other members. Genes: A6K24_10710 (A0A179SN44), A6K24_25535 (A0A179STQ3), A6K24_25250 (A0A179SU54), A6K24_25245 (A0A179SUN9), A6K24_03790 (A0A179SZ66), A6K24_04190 (A0A179SZP0), A6K24_03875 (A0A179SZW5), A6K24_19945 (A0A179T027), A6K24_20055 (A0A179T0C0), A6K24_20280 (A0A179T1C6), A6K24_02060 (A0A179T7K7), FS935_22600 (A0A5C6V0K7), FS935_16905 (A0A5C6VVQ8), FS935_13260 (A0A5C6W152), FS935_07390 (A0A5C6W178), FS935_07515 (A0A5C6W2F3), FS935_03970 (A0A5C6W5V6), FS935_04245 (A0A5C6W604), FS935_06655 (A0A5C6W681), FS935_07900 (A0A5C6W6R7), FS935_06660 (A0A5C6W8E1), amj (FS935_01535, A0A5C6WAM9)

Pathway: peptidoglycan biosynthesis (cell wall biogenesis) in Metabacillus litoralis.
